Protein lipoylation via exogenous pathway in Saimiri boliviensis boliviensis

Class: Protein modification. Proteins placed by automatic annotation (unreviewed entries).

Sub-pathway: protein N(6)-(lipoyl)lysine from lipoate
Step 2 of 2: lipoyl amidotransferase (EC 2.3.1.200). Genes: ENSSBOG00000021721.1 (A0A2K6SQP4)
  N(6)-[(R)-lipoyl]-L-lysyl-[glycine-cleavage complex H protein] + L-lysyl-[lipoyl-carrier protein] = L-lysyl-[glycine-cleavage complex H protein] + N(6)-[(R)-lipoyl]-L-lysyl-[lipoyl-carrier protein] [RHEA:16413]
  (R)-lipoyl-5'-AMP + L-lysyl-[lipoyl-carrier protein] = N(6)-[(R)-lipoyl]-L-lysyl-[lipoyl-carrier protein] + AMP + 2 H(+) [RHEA:20473]
